Chromatin organisation > post-translational histone modification > histone acetylation > HD1-type histone deacetylase family > class-I histone deacetylase activities > histone deacetylase (HDA8)
Cucumis sativus, MapMan bin assignment (MapMan store resource 536)

Identifier: 12.3.2.3.1.4
Parent bin: Chromatin organisation > post-translational histone modification > histone acetylation > HD1-type histone deacetylase family > class-I histone deacetylase activities

Genes assigned to this bin (6):
csav3_6g009890, csav3_6g014830, csav3_ung232240, csav3_1g001190, csav3_7g002280, csav3_1g015200
